Organism: Trypanosoma cruzi marinkellei. Proteins placed by automatic annotation (unreviewed entries).

Sub-pathway: isopentenyl diphosphate from (R)-mevalonate
Step 1 of 3: mevalonate kinase (EC 2.7.1.36). Genes: MOQ_001715 (K2NK35)
  (R)-mevalonate + ATP = (R)-5-phosphomevalonate + ADP + H(+) [RHEA:17065]

Not placed at a step:
Other members. Genes: MOQ_005777 (K2NNI7)

Pathway: isopentenyl diphosphate biosynthesis via mevalonate pathway (isoprenoid biosynthesis) in Trypanosoma cruzi marinkellei.
